L-tryptophan biosynthesis in Paracoccus yeei

Class: Amino-acid biosynthesis. Proteins placed by automatic annotation (unreviewed entries).

Sub-pathway: L-tryptophan from chorismate
Step 1 of 5: anthranilate synthase (EC 4.1.3.27). Genes: trpE (A6J80_15210, A0A1V0GUK6)
  chorismate + L-glutamine = anthranilate + pyruvate + L-glutamate + H(+) [RHEA:21732]
Step 2 of 5: anthranilate phosphoribosyltransferase (EC 2.4.2.18). Genes: trpD (A6J80_15185, A0A1V0GUN3)
  N-(5-phospho-beta-D-ribosyl)anthranilate + diphosphate = 5-phospho-alpha-D-ribose 1-diphosphate + anthranilate [RHEA:11768]
Step 3 of 5: phosphoribosylanthranilate isomerase (EC 5.3.1.24). Genes: trpF (A6J80_02510, A0A1V0GNJ8)
  N-(5-phospho-beta-D-ribosyl)anthranilate = 1-(2-carboxyphenylamino)-1-deoxy-D-ribulose 5-phosphate [RHEA:21540]
Step 4 of 5: indole-3-glycerol-phosphate synthase (EC 4.1.1.48). Genes: trpC (A6J80_15175, A0A1V0GUR5)
  1-(2-carboxyphenylamino)-1-deoxy-D-ribulose 5-phosphate + H(+) = (1S,2R)-1-C-(indol-3-yl)glycerol 3-phosphate + CO2 + H2O [RHEA:23476]
Step 5 of 5: tryptophan synthase (EC 4.2.1.20). Genes: trpB (A6J80_02505, A0A1V0GNG7), trpA (A6J80_08555, A0A1V0GRD9)
  (1S,2R)-1-C-(indol-3-yl)glycerol 3-phosphate + L-serine = D-glyceraldehyde 3-phosphate + L-tryptophan + H2O [RHEA:10532]
